One subsystem of EMBL GEMs Moritella dasanensis ArB 0140, a genome-scale metabolic model of Moritella dasanensis ArB 0140: 3 reactions and 4 genes.
The model file names no subsystems; reactions are grouped by the subsystem or pathway that their identifiers have in BiGG, VMH, KEGG or MetaCyc, so a group may be only a fragment of its pathway.

reaction | equation | compartment | EC | gene rule | PMID
Glycine C acetyltransferase  irreversible | L-2-Amino-3-oxobutanoate + CoA -> Acetyl-CoA + Glycine | cytosol | 2.3.1.37 | WP_017222935.1 | -
L-allo-Threonine Aldolase | L-Allo-threonine -> Acetaldehyde + Glycine | cytosol | 4.1.2.5 | WP_017220700.1 or WP_017221089.1 or WP_017222023.1 | -
Threonine aldolase | L-Threonine -> Acetaldehyde + Glycine | cytosol | 4.1.2.5 | WP_017220700.1 or WP_017221089.1 or WP_017222023.1 | -

Subsystem: Glycine, serine, alanine, and threonine metabolism